A KEGG organism pathway
Organism: Caldisphaera lagunensis (Prokaryotes > Archaea > Thermoproteota > Caldisphaera)
Derived from the reference map by orthology, which does not show that the pathway is active here.

## Reactions
- 4-Aminobutanoate <=> Succinate semialdehyde. 4-Aminobutanoate + 2-Oxoglutarate <=> Succinate semialdehyde + L-Glutamate (R01648, EC 2.6.1.19). Catalysed by 4-aminobutyrate aminotransferase: Calag_0699.
- L-Glutamate <=> Ammonia + 2-Oxoglutarate. L-Glutamate + NAD+ + H2O <=> 2-Oxoglutarate + Ammonia + NADH + H+ (R00243, EC 1.4.1.3). Catalysed by glutamate dehydrogenase (NAD(P)+): Calag_0356.
- L-Glutamate <=> Ammonia + 2-Oxoglutarate. L-Glutamate + NADP+ + H2O <=> 2-Oxoglutarate + Ammonia + NADPH + H+ (R00248, EC 1.4.1.13, 1.4.1.3). Catalysed by glutamate dehydrogenase (NAD(P)+): Calag_0356; glutamate synthase (NADPH) small chain: Calag_1017.
- L-Glutamine + 2-Oxoglutarate => L-Glutamate. 2 L-Glutamate + NADP+ <=> L-Glutamine + 2-Oxoglutarate + NADPH + H+ (R00114, EC 1.4.1.13). Catalysed by glutamate synthase (NADPH) small chain: Calag_1017.
- L-Glutamate => L-Glutamine. ATP + L-Glutamate + Ammonia <=> ADP + Orthophosphate + L-Glutamine (R00253, EC 6.3.1.2). Catalysed by glutamine synthetase: Calag_1103.
- L-Glutamine => Ammonia + L-Glutamate. L-Glutamine + H2O <=> L-Glutamate + Ammonia (R00256, EC 6.3.5.5). Catalysed by carbamoyl-phosphate synthase large subunit: Calag_1512; carbamoyl-phosphate synthase small subunit: Calag_1511.
- L-Glutamine => Carbamoyl phosphate. 2 ATP + L-Glutamine + HCO3- + H2O <=> 2 ADP + Orthophosphate + L-Glutamate + Carbamoyl phosphate (R00575, EC 6.3.5.5). Catalysed by carbamoyl-phosphate synthase large subunit: Calag_1512; carbamoyl-phosphate synthase small subunit: Calag_1511.
- L-Glutamine => D-Glucosamine 6-phosphate. L-Glutamine + D-Fructose 6-phosphate <=> L-Glutamate + D-Glucosamine 6-phosphate (R00768, EC 2.6.1.16). Catalysed by glutamine---fructose-6-phosphate transaminase (isomerizing): Calag_0904.
- L-Aspartate <=> Oxaloacetate. L-Aspartate + 2-Oxoglutarate <=> Oxaloacetate + L-Glutamate (R00355, EC 2.6.1.1). Catalysed by aspartate aminotransferase: Calag_1197, Calag_0788, Calag_0682.
- L-Asparagine => L-Aspartate. L-Asparagine + H2O <=> L-Aspartate + Ammonia (R00485, EC 3.5.1.1). Catalysed by L-asparaginase / beta-aspartyl-peptidase: Calag_0349.
- L-Aspartate <=> L-Asparagine. ATP + L-Aspartate + L-Glutamine + H2O <=> AMP + Diphosphate + L-Asparagine + L-Glutamate (R00578, EC 6.3.5.4). Catalysed by asparagine synthase (glutamine-hydrolysing): Calag_1125.
- L-Aspartate => N-Carbamoyl-L-aspartate. Carbamoyl phosphate + L-Aspartate <=> Orthophosphate + N-Carbamoyl-L-aspartate (R01397, EC 2.1.3.2). Catalysed by aspartate carbamoyltransferase catalytic subunit: Calag_1026; aspartate carbamoyltransferase regulatory subunit: Calag_1027.

This pathway is Alanine, aspartate and glutamate metabolism - Caldisphaera lagunensis.
KEGG pathway clg00250
Class: Metabolism > Amino acid metabolism
